FAD biosynthesis in Candidatus Neomicrothrix parvicella RN1

Class: Cofactor biosynthesis. Proteins placed by automatic annotation (unreviewed entries).

Sub-pathway: FAD from FMN
Step 1 of 1: FAD synthase (EC 2.7.7.2); riboflavin kinase (EC 2.7.1.26). Genes: BN381_330075 (R4Z085)
  FMN + ATP + H(+) = FAD + diphosphate [RHEA:17237]
  riboflavin + ATP = FMN + ADP + H(+) [RHEA:14357]
